A KEGG organism pathway
Organism: Kangiella koreensis (Prokaryotes > Bacteria > other Gammaproteobacteria > Kangiella)
Genes are placed on KEGG's reference pathway by orthology. The organism may not use every step.

Reactions
* L-Tyrosine <=> 3-(4-Hydroxyphenyl)pyruvate. L-Tyrosine + 2-Oxoglutarate <=> 3-(4-Hydroxyphenyl)pyruvate + L-Glutamate (R00734, EC 2.6.1.1, 2.6.1.9). Catalysed by aspartate aminotransferase: Kkor_0910; histidinol-phosphate aminotransferase: Kkor_0855, Kkor_0896.

The pathway described above: Novobiocin biosynthesis - Kangiella koreensis
KEGG pathway kko00401
Class: Metabolism > Biosynthesis of other secondary metabolites
